Pentose phosphate pathway in Chunga burmeisteri

Class: Carbohydrate degradation. Proteins placed by automatic annotation (unreviewed entries).

Sub-pathway: D-glyceraldehyde 3-phosphate and beta-D-fructose 6-phosphate from D-ribose 5-phosphate and D-xylulose 5-phosphate (non-oxidative stage)
Step 2 of 3: transaldolase (EC 2.2.1.2). Genes: Taldo1 (CHUBUR_R11349, A0A7K5GXI2)
  D-sedoheptulose 7-phosphate + D-glyceraldehyde 3-phosphate = D-erythrose 4-phosphate + beta-D-fructose 6-phosphate [RHEA:17053]

Sub-pathway: D-ribulose 5-phosphate from D-glucose 6-phosphate (oxidative stage)
Step 2 of 3: 6-phosphogluconolactonase (EC 3.1.1.31). Genes: Pgls (CHUBUR_R11486, A0A7K5H342)
  6-phospho-D-glucono-1,5-lactone + H2O = 6-phospho-D-gluconate + H(+) [RHEA:12556]
Step 2 of 3: 6-phosphogluconolactonase (EC 3.1.1.31); glucose-6-phosphate dehydrogenase (NADP(+)) (EC 1.1.1.49); glucose-6-phosphate dehydrogenase [NAD(P)(+)] (EC 1.1.1.363); glucose 1-dehydrogenase [NAD(P)(+)] (EC 1.1.1.47). Genes: H6pd (CHUBUR_R13486, A0A7K5G9L1)
  6-phospho-D-glucono-1,5-lactone + H2O = 6-phospho-D-gluconate + H(+) [RHEA:12556]
  D-glucose 6-phosphate + NADP(+) = 6-phospho-D-glucono-1,5-lactone + NADPH + H(+) [RHEA:15841]
  D-glucose 6-phosphate + NAD(+) = 6-phospho-D-glucono-1,5-lactone + NADH + H(+) [RHEA:38215]
  D-glucose + NADP(+) = D-glucono-1,5-lactone + NADPH + H(+) [RHEA:14405]
  2-deoxy-D-glucose 6-phosphate + NAD(+) = 2-deoxy-6-phospho-D-glucono-1,5-lactone + NADH + H(+) [RHEA:62064]
  2-deoxy-D-glucose 6-phosphate + NADP(+) = 2-deoxy-6-phospho-D-glucono-1,5-lactone + NADPH + H(+) [RHEA:62068]
  D-glucose 6-sulfate + NADP(+) = 6-sulfo-D-glucono-1,5-lactone + NADPH + H(+) [RHEA:62080]
  D-glucose + NAD(+) = D-glucono-1,5-lactone + NADH + H(+) [RHEA:14293]
  D-galactose 6-phosphate + NAD(+) = 6-phospho-D-galactono-1,5-lactone + NADH + H(+) [RHEA:62076]
  D-glucosamine 6-phosphate + NADP(+) = 2-amino-2-deoxy-6-phospho-D-glucono-1,5-lactone + NADPH + 2 H(+) [RHEA:62088]
  D-galactose 6-phosphate + NADP(+) = 6-phospho-D-galactono-1,5-lactone + NADPH + H(+) [RHEA:62072]
Step 3 of 3: phosphogluconate dehydrogenase (NADP(+)-dependent, decarboxylating) (EC 1.1.1.44). Genes: Pgd (CHUBUR_R13492, A0A7K5G9W0)
  6-phospho-D-gluconate + NADP(+) = D-ribulose 5-phosphate + CO2 + NADPH [RHEA:10116]

Not placed at a step:
Other members. Genes: Rpia (CHUBUR_R09547, A0A7K5G873)
